Protein homeostasis > ubiquitin-proteasome system > ubiquitin-fold protein conjugation > ubiquitin conjugation (ubiquitylation) > ubiquitin-ligase E3 activities > RING-domain E3 ligase activities > RING-H2-class ligase activities > ATL-subclass ligase
Petunia axillaris, MapMan bin assignment (PLAZA 5.0)

Identifier: 19.2.2.1.4.3.3.1
Parent bin: Protein homeostasis > ubiquitin-proteasome system > ubiquitin-fold protein conjugation > ubiquitin conjugation (ubiquitylation) > ubiquitin-ligase E3 activities > RING-domain E3 ligase activities > RING-H2-class ligase activities

Genes assigned to this bin (57):
Peaxi162Scf00004g00118 Peaxi162Scf00017g00238 Peaxi162Scf00021g00626 Peaxi162Scf00024g00251 Peaxi162Scf00025g00166 Peaxi162Scf00025g00171 Peaxi162Scf00025g01815 Peaxi162Scf00037g00003 Peaxi162Scf00045g00110 Peaxi162Scf00061g00093 Peaxi162Scf00064g00139 Peaxi162Scf00065g00131 Peaxi162Scf00071g00074 Peaxi162Scf00074g00527 Peaxi162Scf00078g01140 Peaxi162Scf00088g00063 Peaxi162Scf00129g00092 Peaxi162Scf00134g00061 Peaxi162Scf00135g00123 Peaxi162Scf00138g00610 Peaxi162Scf00139g00031 Peaxi162Scf00139g00051 Peaxi162Scf00160g00117 Peaxi162Scf00160g01124 Peaxi162Scf00185g00042
Peaxi162Scf00207g00067 Peaxi162Scf00207g01514 Peaxi162Scf00236g00023 Peaxi162Scf00236g00042 Peaxi162Scf00237g00125 Peaxi162Scf00244g00067 Peaxi162Scf00285g00718 Peaxi162Scf00297g00082 Peaxi162Scf00299g00919 Peaxi162Scf00304g00053 Peaxi162Scf00328g00120 Peaxi162Scf00368g00015 Peaxi162Scf00406g00008 Peaxi162Scf00421g00124 Peaxi162Scf00431g00076 Peaxi162Scf00439g00037 Peaxi162Scf00457g00052 Peaxi162Scf00519g00034 Peaxi162Scf00539g00023 Peaxi162Scf00569g00032 Peaxi162Scf00585g00061 Peaxi162Scf00592g00013 Peaxi162Scf00665g00111 Peaxi162Scf00690g00031 Peaxi162Scf00718g00012
Peaxi162Scf00739g00034 Peaxi162Scf00786g00329 Peaxi162Scf00818g00319 Peaxi162Scf01097g00415 Peaxi162Scf01184g00001 Peaxi162Scf01234g00005 Peaxi162Scf01569g00002
